Protein biosynthesis > organelle machinery > mitochondrial ribosome biogenesis > large ribosomal subunit proteome > component mL105
Arabidopsis thaliana, MapMan bin assignment (MapMan store resource 532)

Identifier: 17.6.1.2.41
Parent bin: Protein biosynthesis > organelle machinery > mitochondrial ribosome biogenesis > large ribosomal subunit proteome

Genes assigned to this bin (1):
- AT3G51010 (protein translocase subunit)
